MapMan bin: Protein translocation > endoplasmic reticulum > co-translational insertion system > SRP (signal recognition particle) complex > component SRP19
Species: Tripterygium wilfordii
Database: MapMan bin assignment (PLAZA 5.0)
Identifier: 23.3.1.1.1
Parent bin: Protein translocation > endoplasmic reticulum > co-translational insertion system > SRP (signal recognition particle) complex

Genes assigned to this bin (2):
- TWI38G0007
- TWI63G0483
